D-gluconate degradation in Cytospora schulzeri

Class: Carbohydrate acid metabolism. Proteins placed by automatic annotation (unreviewed entries).

Member: gluconokinase (EC 2.7.1.12). Genes: VMCG_08880 (A0A423VUT7), VMCG_01076 (A0A423X5D4)
  D-gluconate + ATP = 6-phospho-D-gluconate + ADP + H(+) [RHEA:19433]
